Alternate Carbon Metabolism in Thiorhodospira sibirica ATCC 700588
Subsystem of EMBL GEMs Thiorhodospira sibirica ATCC 700588, a genome-scale metabolic model of Thiorhodospira sibirica ATCC 700588. It holds 45 reactions and 35 genes.
The model file names no subsystems; reactions are grouped by the subsystem or pathway that their identifiers have in BiGG, VMH, KEGG or MetaCyc, so a group may be only a fragment of its pathway.

1. Arabinose-5-phosphate isomerase, EC 5.3.1.13
   D-Ribulose 5-phosphate ⇌ D-Arabinose 5-phosphate  (cytosol)
   Genes: WP_006787349.1

2. N-acetylmuramate 6-phosphate hydrolase, EC 4.2.1.126
   N-acetylmuramate 6-phosphate + H2O → N-Acetyl-D-glucosamine 6-phosphate + D-Lactate  (cytosol)

3. Alcohol dehydrogenase (methanol), EC 1.1.1.244
   Methanol + Nicotinamide adenine dinucleotide ⇌ Formaldehyde + H+ + Nicotinamide adenine dinucleotide - reduced  (cytosol)
   Genes: WP_006788381.1

4. Alcohol dehydrogenase (glycerol), EC 1.1.1.72
   D-Glyceraldehyde + H+ + Nicotinamide adenine dinucleotide - reduced ⇌ Glycerol + Nicotinamide adenine dinucleotide  (cytosol)
   Genes: WP_006788381.1

5. Alcohol dehydrogenase (butanol), EC 1.1.1, 1.1.1.-
   Nicotinamide adenine dinucleotide + Butanol ⇌ Butanal + H+ + Nicotinamide adenine dinucleotide - reduced  (cytosol)
   Genes: WP_006788381.1

6. Allantoate amidohydrolase, EC 3.5.3.9
   Allantoate + 2 H+ + 2 H2O → CO2 + 2 Ammonium + (-)-Ureidoglycolate  (cytosol)
   Genes: WP_006788572.1

7. L-fucose isomerase, EC 5.3.1.3
   D Arabinose ⇌ D-Ribulose  (cytosol)
   Genes: WP_006786523.1

8. 3,5-cyclic-nucleotide phosphodiesterase
   H2O + Cyclic diguanosine monophosphate → H+ + 5-Phosphoguanylyl(3->5)guanosine  (cytosol)
   Genes: WP_006786322.1 or WP_006786379.1 or WP_006786501.1 or WP_006788052.1 or WP_006788068.1 or WP_006788525.1 or WP_006788612.1 or WP_006788801.1

9. Diacetylchitobiose-6-phosphate hydrolase
   Diacetylchitobiose-6-phosphate + H2O → N-Acetyl-D-glucosamine + N-Acetyl-D-glucosamine 6-phosphate  (cytosol)

10. Beta-fructofuranosidase, EC 3.2.1.26
   H2O + Sucrose 6-phosphate → D-Fructose + D-Glucose 6-phosphate  (cytosol)

11. Hexokinase (D-fructose:ATP), EC 2.7.1.4
   ATP + D-Fructose → ADP + D-Fructose 6-phosphate + H+  (cytosol)
   Genes: WP_006786112.1

12. Phosphoglucomutase, EC 5.4.2.5
   D-Glucose 1-phosphate ⇌ D-Glucose 6-phosphate  (cytosol)
   Genes: WP_006786289.1 or WP_006786830.1 or WP_006786894.1

13. Glycerol-2-phosphate phosphatase, EC 3.1.3.19
   Glycerol 2-phosphate + H2O → Glycerol + Phosphate  (cytosol)
   Genes: WP_006787786.1

14. Glycerol-3-phosphate dehydrogenase (NADP), EC 1.1.1.94
   Glycerol 3-phosphate + Nicotinamide adenine dinucleotide phosphate ⇌ Dihydroxyacetone phosphate + H+ + Nicotinamide adenine dinucleotide phosphate - reduced  (cytosol)
   Genes: WP_006787750.1

15. Hydroxypyruvate isomerase, EC 5.3.1.22
   Hydroxypyruvate ⇌ 2-Hydroxy-3-oxopropanoate  (cytosol)

16. Tartronate semialdehyde reductase, EC 1.1.1.60
   2-Hydroxy-3-oxopropanoate + H+ + Nicotinamide adenine dinucleotide - reduced ⇌ (R)-Glycerate + Nicotinamide adenine dinucleotide  (cytosol)
   Genes: WP_006787921.1

17. Hydroxypyruvate reductase (NADH), EC 1.1.1.81
   H+ + Hydroxypyruvate + Nicotinamide adenine dinucleotide - reduced → (R)-Glycerate + Nicotinamide adenine dinucleotide  (cytosol)
   Genes: WP_040853094.1

18. Lacaldehyde reductase (S-propane-1,2-diol forming), EC 1.1.1.77
   H+ + L-Lactaldehyde + Nicotinamide adenine dinucleotide - reduced ⇌ (S)-Propane-1,2-diol + Nicotinamide adenine dinucleotide  (cytosol)
   Genes: WP_006788381.1

19. Maltose trehalose isomerase, EC 5.4.99.16
   Trehalose ⇌ Maltose  (cytosol)
   Genes: WP_006786108.1

20. Amylomaltase (maltotriose), EC 2.4.1.25
   Maltose + Maltotriose → D-Glucose + Maltotetraose  (cytosol)
   Genes: WP_040852512.1

21. Amylomaltase (maltotetraose), EC 2.4.1.25
   Maltose + Maltotetraose → D-Glucose + Maltopentaose  (cytosol)
   Genes: WP_040852512.1

22. Amylomaltase (maltopentaose), EC 2.4.1.25
   Maltose + Maltopentaose → D-Glucose + Maltohexaose  (cytosol)
   Genes: WP_040852512.1

23. Amylomaltase (maltohexaose), EC 2.4.1.25
   Maltose + Maltohexaose → D-Glucose + Maltoheptaose  (cytosol)
   Genes: WP_040852512.1

24. Maltodextrin phosphorylase (maltoheptaose), EC 2.4.1.1
   Maltoheptaose + Phosphate ⇌ D-Glucose 1-phosphate + Maltohexaose  (cytosol)

25. Maltodextrin phosphorylase (maltopentaose), EC 2.4.1.1
   Maltopentaose + Phosphate ⇌ D-Glucose 1-phosphate + Maltotetraose  (cytosol)

26. Maltodextrin phosphorylase (maltohexaose), EC 2.4.1.1
   Maltohexaose + Phosphate ⇌ D-Glucose 1-phosphate + Maltopentaose  (cytosol)

27. Maltodextrin glucosidase (maltotetraose)
   H2O + Maltotetraose → D-Glucose + Maltotriose  (cytosol)

28. 3-oxoacid CoA-transferase (Succinyl-CoA: 3-methylbutanoate)
   Succinyl-CoA + 3-Methylbutanoic acid ⇌ Succinate + Isovaleryl-CoA  (cytosol)

29. 4-methyl-2-oxopentaoate dehydrogenase (ferredoxin)
   4-Methyl-2-oxopentanoate + Coenzyme A + Ferredoxin (oxidized form 4:2) ⇌ CO2 + H+ + Isovaleryl-CoA + Ferredoxin (reduced form 4:2)  (cytosol)

30. Methylisocitrate lyase, EC 4.1.3.30
   Methylisocitrate ⇌ Pyruvate + Succinate  (cytosol)
   Genes: WP_006786544.1

31. Phenylacetate-CoA ligase, EC 6.2.1.30
   ATP + Coenzyme A + Phenylacetic acid → AMP + Phenylacetyl-CoA + Diphosphate  (cytosol)
   Genes: WP_006786313.1

32. Phosphoglycolate phosphatase, EC 3.1.3.18
   2-Phosphoglycolate + H2O → Glycolate + Phosphate  (cytosol)
   Genes: WP_006786219.1 or WP_006786830.1 or WP_006788274.1

33. Phosphomannomutase, EC 5.4.2.8
   D-Mannose 1-phosphate ⇌ D-Mannose 6-phosphate  (cytosol)
   Genes: WP_006786289.1

34. Phosphopentomutase, EC 5.4.2, 5.4.2.2, 5.4.2.7
   Alpha-D-Ribose 1-phosphate ⇌ Alpha-D-Ribose 5-phosphate  (cytosol)
   Genes: WP_006786289.1 or WP_006788666.1

35. Ribokinase, EC 2.7.1.15
   ATP + D-Ribose → ADP + H+ + Alpha-D-Ribose 5-phosphate  (cytosol)
   Genes: WP_006787014.1

36. Sucrose hydrolyzing enzyme, EC 3.2.1.48
   H2O + Sucrose → D-Fructose + D-Glucose  (cytosol)

37. Alpha,alpha-trehalase, EC 3.2.1.28
   H2O + Trehalose → 2 D-Glucose  (cytosol)

38. Alpha,alpha-trehalase (periplasm), EC 3.2.1.28
   H2O + Trehalose → 2 D-Glucose  (periplasm)

39. UDPglucose 4-epimerase, EC 5.1.3.2
   UDPglucose ⇌ UDPgalactose  (cytosol)
   Genes: WP_006787674.1 or WP_006788640.1

40. Acetate-CoA ligase (ADP-forming), EC 6.2.1.13
   ATP + Coenzyme A + Propionate (n-C3:0) → ADP + Phosphate + Propanoyl-CoA  (cytosol)
   Genes: WP_006786979.1

41. 2-methylcitrate synthase, EC 2.3.3.5
   H2O + Oxaloacetate + Propanoyl-CoA → 2-Methylcitrate + Coenzyme A + H+  (cytosol)
   Genes: WP_006786545.1

42. 2-methylcitrate dehydratase, EC 4.2.1.79
   2-Methylcitrate → Cis-2-Methylaconitate + H2O  (cytosol)
   Genes: WP_006786837.1

43. 2-methylisocitrate dehydratase, EC 4.2.1.99
   Cis-2-Methylaconitate + H2O ⇌ Methylisocitrate  (cytosol)
   Genes: WP_006786915.1

44. Phosphate acetyltransferase, EC 2.3.1.8
   Phosphate + Propanoyl-CoA → Coenzyme A + Propanoyl phosphate  (cytosol)

45. Propionate kinase, EC 2.7.2.15
   ADP + Propanoyl phosphate ⇌ ATP + Propionate (n-C3:0)  (cytosol)
   Genes: WP_006787002.1